# Atrazine degradation - Rhizobium grahamii
KEGG pathway rgr00791
Organism: Rhizobium grahamii (Prokaryotes > Bacteria > Alphaproteobacteria > Rhizobium)
Projected from a reference pathway through KEGG orthologs, so not all of it need apply to this organism.
Class: Metabolism > Xenobiotics biodegradation and metabolism

## Reactions
- Urea => CO2. Urea + H2O <=> CO2 + 2 Ammonia (R00131, EC 3.5.1.5). Catalysed by urease subunit alpha: ureC (FZ934_11390); urease subunit beta: FZ934_11405; urease subunit gamma: FZ934_11415.
- Urea-1-carboxylate => CO2. Urea-1-carboxylate + H2O <=> 2 CO2 + 2 Ammonia (R00005, EC 3.5.1.54). Catalysed by allophanate hydrolase: atzF (FZ934_06685).
- Urea => HCO3-. Urea + 2 H2O <=> HCO3- + 2 Ammonia (R13420, EC 3.5.1.5). Catalysed by urease subunit alpha: ureC; urease subunit beta: FZ934_11405; urease subunit gamma: FZ934_11415.
- Cyanuric acid => 1-Carboxybiuret. Cyanuric acid + H2O <=> 1-Carboxybiuret (R12332, EC 3.5.2.15). Catalysed by cyanuric acid amidohydrolase: FZ934_06705.
- Biuret => Urea-1-carboxylate. Biuret + H2O <=> Urea-1-carboxylate + Ammonia (R05563, EC 3.5.1.84). Catalysed by biuret amidohydrolase: FZ934_06710.
- Triuret + H2O <=> 1-Carboxybiuret + Ammonia (R13636, EC 3.5.2.-). Catalysed by triuret hydrolase: FZ934_06695.
